Trueperella pyogenes TP2
========================

Carbohydrate-active enzymes of this genome, by CAZy family (locus or protein name [GenBank protein]).
Taxonomy ID: 1661
Lineage: cellular organisms; Bacteria; Bacillati; Actinomycetota; Actinomycetes; Actinomycetales; Actinomycetaceae; Trueperella
Glycoside Hydrolases (GH) in 31 proteins; GlycosylTransferases (GT) in 28 proteins; Carbohydrate Esterases (CE) in 2 proteins; Carbohydrate-Binding Modules (CBM) in 10 proteins

GH2 (3): EB775_06220 [AZR02932.1]; EB775_07515 [AZR03155.1]; EB775_05830 [AZR02863.1]
GH3 (1): EB775_07525 [AZR03157.1]
GH13 (9): EB775_06890 [AZR03051.1]; EB775_02190 [AZR02229.1]; EB775_06930 (TreS) [AZR03058.1]; EB775_02170 [AZR02225.1]; EB775_06935 [AZR03059.1]; EB775_01965 [AZR02188.1]; EB775_04910 [AZR02702.1]; EB775_06095 [AZR02913.1]; EB775_08795 (TreY) [AZR03390.1]
GH16 (1): EB775_04640 [AZR02659.1]
GH20+CBM32 (1): EB775_05825 [AZR02862.1]
GH29 (1): EB775_03695 [AZR02491.1]
GH31 (1): EB775_01970 [AZR02189.1]
GH33 (1): EB775_00845 [AZR01983.1]
GH33+GH123+CBM32 (1): EB775_03470 [AZR02452.1]
GH36 (1): EB775_04620 [AZR02655.1]
GH77 (1): EB775_07420 (MalQ) [AZR03141.1]
GH112 (1): EB775_03750 (GnpA) [AZR02501.1]
GH123 (1): EB775_03100 [AZR02385.1]
GT2 (12): EB775_01780 [AZR02156.1]; EB775_07340 [AZR03129.1]; EB775_01800 [AZR02160.1]; EB775_07325 [AZR03126.1]; EB775_06655 [AZR03010.1]; EB775_01645 [AZR02132.1]; EB775_07355 [AZR03132.1]; EB775_01795 [AZR02159.1]; EB775_04790 [AZR02682.1]; EB775_09185 [AZR03459.1]; EB775_07365 [AZR03134.1]; EB775_01695 [AZR02141.1]
GT4 (8): EB775_01740 [AZR02148.1]; EB775_07310 [AZR03123.1]; EB775_08880 [AZR03402.1]; EB775_01685 [AZR02139.1]; EB775_09575 (GlgA) [AZR03523.1]; EB775_01750 [AZR02150.1]; EB775_01725 [AZR02145.1]; EB775_00370 [AZR01902.1]
GT28 (1): EB775_08105 (MurG) [AZR03264.1]
GT35 (1): EB775_06965 [AZR03065.1]
GT39 (1): EB775_02510 [AZR02284.1]
GT51 (2): EB775_04925 [AZR02704.1]; EB775_04140 [AZR02571.1]
GT119 (2): EB775_08100 [AZR03263.1]; EB775_04325 [AZR02600.1]
GTnc (1): EB775_01700 [AZR03642.1]
CE9 (1): EB775_06635 [AZR03007.1]
CE14 (1): EB775_02300 (McA) [AZR02246.1]
CBM32+GH101+CBM32 (1): EB775_07015 [AZR03074.1]
CBM32+GH20+CBM32 (1): EB775_07020 [AZR03075.1]
CBM48+GH13 (4): EB775_06920 (GlgB) [AZR03056.1]; EB775_08790 (TreZ) [AZR03389.1]; EB775_06975 (GlgX) [AZR03067.1]; EB775_08800 (GlgX) [AZR03391.1]
CBM50 (1): EB775_06520 [AZR02985.1]
CBM50+CBM50+CBM50+GH23 (1): EB775_08650 [AZR03366.1]